Asparagine biosynthesis in Ktedonosporobacter rubrisoli SCAWS-G2

Genome GCF_004208415.1 (Chloroflexota); 1 of 2 orthologous groups present.

- AsnB, Asparagine synthetase B (glutamine-hydrolyzing) (COG0367; EC 6.3.5.4): EPA93_RS06745 (WP_129886316.1, 286 aa), EPA93_RS06750 (WP_165422927.1, 301 aa), EPA93_RS13945 (WP_129888110.1, 596 aa), EPA93_RS14985 (WP_129888292.1, 113 aa), EPA93_RS16320 (WP_129888526.1, 607 aa), EPA93_RS20780 (WP_129889355.1, 530 aa), EPA93_RS21275 (WP_165423298.1, 634 aa), EPA93_RS21280 (WP_129889447.1, 646 aa), EPA93_RS28610 (WP_129890792.1, 614 aa), EPA93_RS45505 (WP_129893907.1, 131 aa)
  L-aspartate + L-glutamine + ATP + H2O = L-asparagine + L-glutamate + AMP + diphosphate + H(+)
Not found in this genome: AsnA (COG2502)
